Pentose phosphate pathway - Metabacillus sp. B2-18
KEGG pathway mebz00030
Organism: Metabacillus sp. B2-18 (Prokaryotes > Bacteria > Bacilli > Metabacillus)
Derived from the reference map by orthology, which does not show that the pathway is active here.
Class: Metabolism > Carbohydrate metabolism

Pentose phosphate pathway (Pentose phosphate cycle) (module M00004, complete in this genome)
1) beta-D-Glucose 6-phosphate => D-Glucono-1,5-lactone 6-phosphate. beta-D-Glucose 6-phosphate + NADP+ <=> D-Glucono-1,5-lactone 6-phosphate + NADPH + H+ (R02736, EC 1.1.1.363, 1.1.1.49). Catalysed by glucose-6-phosphate 1-dehydrogenase: zwf (LPC09_12205), zwf (LPC09_16695). Alternatively: beta-D-Glucose 6-phosphate + NAD+ <=> D-Glucono-1,5-lactone 6-phosphate + NADH + H+ (R10907, EC 1.1.1.363). Catalysed by glucose-6-phosphate 1-dehydrogenase: zwf.
2) D-Glucono-1,5-lactone 6-phosphate => 6-Phospho-D-gluconate. D-Glucono-1,5-lactone 6-phosphate + H2O <=> 6-Phospho-D-gluconate (R02035, EC 3.1.1.31). Catalysed by 6-phosphogluconolactonase: LPC09_07415.
3) 6-Phospho-D-gluconate => D-Ribulose 5-phosphate. 6-Phospho-D-gluconate + NADP+ <=> D-Ribulose 5-phosphate + CO2 + NADPH + H+ (R01528, EC 1.1.1.44). Catalysed by 6-phosphogluconate dehydrogenase: gnd (LPC09_12200), gnd (LPC09_14415), gndA (LPC09_16710). Alternatively: 6-Phospho-D-gluconate + NAD+ <=> D-Ribulose 5-phosphate + CO2 + NADH + H+ (R10221, EC 1.1.1.343). Catalysed by 6-phosphogluconate dehydrogenase: gnd, gndA.
4) D-Ribulose 5-phosphate <=> D-Xylulose 5-phosphate (R01529, EC 5.1.3.1). Catalysed by ribulose-phosphate 3-epimerase: rpe (LPC09_09460).
5) From the product of step 3: D-Ribulose 5-phosphate <=> D-Ribose 5-phosphate. D-Ribose 5-phosphate <=> D-Ribulose 5-phosphate (R01056, EC 5.3.1.6). Catalysed by ribose 5-phosphate isomerase B: rpiB (LPC09_24250).
6) D-Ribose 5-phosphate + D-Xylulose 5-phosphate <=> Sedoheptulose 7-phosphate + D-Glyceraldehyde 3-phosphate. Sedoheptulose 7-phosphate + D-Glyceraldehyde 3-phosphate <=> D-Ribose 5-phosphate + D-Xylulose 5-phosphate (R01641, EC 2.2.1.1). Catalysed by transketolase: tkt (LPC09_21245).
7) Sedoheptulose 7-phosphate + D-Glyceraldehyde 3-phosphate <=> D-Erythrose 4-phosphate + D-Fructose 6-phosphate (R08575, EC 2.2.1.2). Catalysed by transaldolase: LPC09_16350.
8) D-Erythrose 4-phosphate + D-Xylulose 5-phosphate <=> D-Fructose 6-phosphate + D-Glyceraldehyde 3-phosphate. D-Fructose 6-phosphate + D-Glyceraldehyde 3-phosphate <=> D-Erythrose 4-phosphate + D-Xylulose 5-phosphate (R01067, EC 2.2.1.1). Catalysed by transketolase: tkt.
9) D-Fructose 6-phosphate <=> alpha-D-Glucose 6-phosphate. alpha-D-Glucose 6-phosphate <=> D-Fructose 6-phosphate (R13199, EC 5.3.1.9). Catalysed by glucose-6-phosphate isomerase: LPC09_12190, LPC09_20385.
10) alpha-D-Glucose 6-phosphate <=> beta-D-Glucose 6-phosphate (R02739, EC 5.3.1.9). Catalysed by glucose-6-phosphate isomerase: LPC09_12190, LPC09_20385.

Formaldehyde assimilation, ribulose monophosphate pathway (module M00345, complete in this genome)
1) D-Ribulose 5-phosphate + Formaldehyde <=> D-arabino-Hex-3-ulose 6-phosphate (R05338, EC 4.1.2.43). Catalysed by 3-hexulose-6-phosphate synthase: hxlA (LPC09_05550), hxlA (LPC09_12220).
2) D-arabino-Hex-3-ulose 6-phosphate <=> D-Fructose 6-phosphate (R05339, EC 5.3.1.27). Catalysed by 6-phospho-3-hexuloisomerase: hxlB (LPC09_12225).
3) D-Fructose 6-phosphate => D-Fructose 1,6-bisphosphate. ATP + D-Fructose 6-phosphate <=> ADP + D-Fructose 1,6-bisphosphate (R00756, EC 2.7.1.11). Catalysed by 6-phosphofructokinase 1: pfkA (LPC09_08115), pfkA (LPC09_18840), LPC09_21250.
4) D-Fructose 1,6-bisphosphate <=> D-Glyceraldehyde 3-phosphate. D-Fructose 1,6-bisphosphate <=> Glycerone phosphate + D-Glyceraldehyde 3-phosphate (R01068, EC 4.1.2.13). Catalysed by fructose-bisphosphate aldolase, class II: LPC09_24395; fructose-bisphosphate aldolase / 2-amino-3,7-dideoxy-D-threo-hept-6-ulosonate synthase: LPC09_15055.

Further reactions
* 2-Dehydro-3-deoxy-6-phospho-D-gluconate <=> D-Glyceraldehyde 3-phosphate + Pyruvate (R05605, EC 4.1.2.14). Catalysed by 2-dehydro-3-deoxyphosphogluconate aldolase / (4S)-4-hydroxy-2-oxoglutarate aldolase: LPC09_05940.
* D-Ribose 5-phosphate <=> 5-Phospho-alpha-D-ribose 1-diphosphate. ATP + D-Ribose 5-phosphate <=> AMP + 5-Phospho-alpha-D-ribose 1-diphosphate (R01049, EC 2.7.6.1). Catalysed by ribose-phosphate pyrophosphokinase: LPC09_00310, LPC09_11865.
* 2-Dehydro-3-deoxy-D-gluconate => 2-Dehydro-3-deoxy-6-phospho-D-gluconate. ATP + 2-Dehydro-3-deoxy-D-gluconate <=> ADP + 2-Dehydro-3-deoxy-6-phospho-D-gluconate (R01541, EC 2.7.1.45). Catalysed by 2-dehydro-3-deoxygluconokinase: LPC09_05935.
* D-Fructose 1,6-bisphosphate => D-Fructose 6-phosphate. D-Fructose 1,6-bisphosphate + H2O <=> D-Fructose 6-phosphate + Orthophosphate (R00762, EC 3.1.3.11). Catalysed by fructose-1,6-bisphosphatase III: fbp (LPC09_14050).
* alpha-D-Glucose 6-phosphate <=> beta-D-Fructose 6-phosphate (R02740, EC 5.3.1.9). Catalysed by glucose-6-phosphate isomerase: LPC09_12190, LPC09_20385.
* D-Gluconic acid => 6-Phospho-D-gluconate. ATP + D-Gluconic acid <=> ADP + 6-Phospho-D-gluconate (R01737, EC 2.7.1.12). Catalysed by gluconokinase: gntK (LPC09_14405).
* D-Gluconic acid <=> 2-Keto-D-gluconic acid. D-Gluconic acid + NADP+ <=> 2-Keto-D-gluconic acid + NADPH + H+ (R01739, EC 1.1.1.215). Catalysed by glyoxylate/hydroxypyruvate/2-ketogluconate reductase: LPC09_06775.
* D-Ribose <=> D-Ribose 5-phosphate. ATP + D-Ribose <=> ADP + D-Ribose 5-phosphate (R01051, EC 2.7.1.15). Catalysed by ribokinase: rbsK (LPC09_22355).
* alpha-D-Ribose 1-phosphate <=> D-Ribose 5-phosphate (R01057, EC 5.4.2.2, 5.4.2.7). Catalysed by phosphoglucomutase: LPC09_03405; phosphopentomutase: deoB (LPC09_16555).
* 2-Deoxy-D-ribose 1-phosphate <=> 2-Deoxy-D-ribose 5-phosphate (R02749, EC 5.4.2.7). Catalysed by phosphopentomutase: deoB.
* 2-Deoxy-D-ribose 5-phosphate <=> D-Glyceraldehyde 3-phosphate. 2-Deoxy-D-ribose 5-phosphate <=> D-Glyceraldehyde 3-phosphate + Acetaldehyde (R01066, EC 4.1.2.4). Catalysed by deoxyribose-phosphate aldolase: deoC (LPC09_17745).
* Deoxyribose <=> 2-Deoxy-D-ribose 5-phosphate. 2-Deoxy-D-ribose 5-phosphate + ADP <=> Deoxyribose + ATP (R02750, EC 2.7.1.15). Catalysed by ribokinase: rbsK.

Modules complete in this genome
* Formaldehyde assimilation, ribulose monophosphate pathway (M00345)
* Pentose phosphate pathway (Pentose phosphate cycle) (M00004)
* PRPP biosynthesis, ribose-5P => PRPP (M00005)
* Pentose phosphate pathway, oxidative phase, glucose-6P => ribulose-5P (M00006)
* Pentose phosphate pathway, non-oxidative phase, fructose-6P => ribose-5P (M00007)
* Galacturonate degradation, bacteria, galacturonate => pyruvate + glyceraldehyde-3P (M00631)
